IMP biosynthesis via de novo pathway in Methylorubrum extorquens AM1

Class: Purine metabolism. Proteins placed by automatic annotation (unreviewed entries).

Sub-pathway: IMP from 5-formamido-1-(5-phospho-D-ribosyl)imidazole-4-carboxamide
Step 1 of 1: IMP cyclohydrolase (EC 3.5.4.10); phosphoribosylaminoimidazolecarboxamide formyltransferase (EC 2.1.2.3). Genes: purH (MexAM1_META1p2535, C5ARK4)
  IMP + H2O = 5-formamido-1-(5-phospho-D-ribosyl)imidazole-4-carboxamide [RHEA:18445]
  (6R)-10-formyltetrahydrofolate + 5-amino-1-(5-phospho-beta-D-ribosyl)imidazole-4-carboxamide = 5-formamido-1-(5-phospho-D-ribosyl)imidazole-4-carboxamide + (6S)-5,6,7,8-tetrahydrofolate [RHEA:22192]

Sub-pathway: N(1)-(5-phospho-D-ribosyl)glycinamide from 5-phospho-alpha-D-ribose 1-diphosphate
Step 1 of 2: amidophosphoribosyltransferase (EC 2.4.2.14). Genes: purF (MexAM1_META1p4314, C5B2S0)
  5-phospho-beta-D-ribosylamine + L-glutamate + diphosphate = 5-phospho-alpha-D-ribose 1-diphosphate + L-glutamine + H2O [RHEA:14905]
Step 2 of 2: phosphoribosylamine--glycine ligase (EC 6.3.4.13). Genes: purD (MexAM1_META1p4244, C5B264)
  5-phospho-beta-D-ribosylamine + glycine + ATP = N(1)-(5-phospho-beta-D-ribosyl)glycinamide + ADP + phosphate + H(+) [RHEA:17453]

Sub-pathway: N(2)-formyl-N(1)-(5-phospho-D-ribosyl)glycinamide from N(1)-(5-phospho-D-ribosyl)glycinamide (10-formyl THF route)
Step 1 of 1: phosphoribosylglycinamide formyltransferase 1 (EC 2.1.2.2). Genes: purN (MexAM1_META1p2044, C5B2J1)
  N(1)-(5-phospho-beta-D-ribosyl)glycinamide + (6R)-10-formyltetrahydrofolate = N(2)-formyl-N(1)-(5-phospho-beta-D-ribosyl)glycinamide + (6S)-5,6,7,8-tetrahydrofolate + H(+) [RHEA:15053]

Sub-pathway: 5-amino-1-(5-phospho-D-ribosyl)imidazole from N(2)-formyl-N(1)-(5-phospho-D-ribosyl)glycinamide
Step 1 of 2: phosphoribosylformylglycinamidine synthase (EC 6.3.5.3). Genes: purL (MexAM1_META1p0010, C5AP51), yexA (MexAM1_META1p0423, C5AT56)
  N(2)-formyl-N(1)-(5-phospho-beta-D-ribosyl)glycinamide + L-glutamine + ATP + H2O = 2-formamido-N(1)-(5-O-phospho-beta-D-ribosyl)acetamidine + L-glutamate + ADP + phosphate + H(+) [RHEA:17129]
Step 1 of 2: phosphoribosylformylglycinamidine synthase (EC 6.3.5.3); glutaminase (EC 3.5.1.2). Genes: purQ (MexAM1_META1p0424, C5AT57)
  N(2)-formyl-N(1)-(5-phospho-beta-D-ribosyl)glycinamide + L-glutamine + ATP + H2O = 2-formamido-N(1)-(5-O-phospho-beta-D-ribosyl)acetamidine + L-glutamate + ADP + phosphate + H(+) [RHEA:17129]
  L-glutamine + H2O = L-glutamate + NH4(+) [RHEA:15889]
Step 2 of 2: phosphoribosylformylglycinamidine cyclo-ligase (EC 6.3.3.1). Genes: purM (MexAM1_META1p2045, C5B2J2)
  2-formamido-N(1)-(5-O-phospho-beta-D-ribosyl)acetamidine + ATP = 5-amino-1-(5-phospho-beta-D-ribosyl)imidazole + ADP + phosphate + H(+) [RHEA:23032]

Sub-pathway: 5-amino-1-(5-phospho-D-ribosyl)imidazole-4-carboxylate from 5-amino-1-(5-phospho-D-ribosyl)imidazole (N5-CAIR route)
Step 1 of 2: 5-(carboxyamino)imidazole ribonucleotide synthase (EC 6.3.4.18). Genes: purK (MexAM1_META1p1937, C5B1W4)
  5-amino-1-(5-phospho-beta-D-ribosyl)imidazole + hydrogencarbonate + ATP = 5-carboxyamino-1-(5-phospho-D-ribosyl)imidazole + ADP + phosphate + 2 H(+) [RHEA:19317]
Step 2 of 2: 5-(carboxyamino)imidazole ribonucleotide mutase (EC 5.4.99.18). Genes: purE (MexAM1_META1p1936, C5B1W3)
  5-carboxyamino-1-(5-phospho-D-ribosyl)imidazole + H(+) = 5-amino-1-(5-phospho-D-ribosyl)imidazole-4-carboxylate [RHEA:13193]

Sub-pathway: 5-amino-1-(5-phospho-D-ribosyl)imidazole-4-carboxamide from 5-amino-1-(5-phospho-D-ribosyl)imidazole-4-carboxylate
Step 1 of 2: phosphoribosylaminoimidazolesuccinocarboxamide synthase (EC 6.3.2.6). Genes: purC (MexAM1_META1p0412, C5AT45)
  5-amino-1-(5-phospho-D-ribosyl)imidazole-4-carboxylate + L-aspartate + ATP = (2S)-2-[5-amino-1-(5-phospho-beta-D-ribosyl)imidazole-4-carboxamido]succinate + ADP + phosphate + 2 H(+) [RHEA:22628]
Step 2 of 2: adenylosuccinate lyase (EC 4.3.2.2). Genes: purB (MexAM1_META1p0773, C5AVN1)
  (2S)-2-[5-amino-1-(5-phospho-beta-D-ribosyl)imidazole-4-carboxamido]succinate = 5-amino-1-(5-phospho-beta-D-ribosyl)imidazole-4-carboxamide + fumarate [RHEA:23920]
  N(6)-(1,2-dicarboxyethyl)-AMP = fumarate + AMP [RHEA:16853]
